GMP biosynthesis in Blastobotrys ciferrii

Class: Purine metabolism. Proteins placed by automatic annotation (unreviewed entries).

Sub-pathway: GMP from XMP (L-Gln route)
Step 1 of 1: GMP synthase (glutamine-hydrolyzing) (EC 6.3.5.2). Genes: TRICI_001366 (A0A642V9P8)
  XMP + L-glutamine + ATP + H2O = GMP + L-glutamate + AMP + diphosphate + 2 H(+) [RHEA:11680]
